A KEGG organism pathway
Organism: Kineobactrum salinum (Prokaryotes > Bacteria > other Gammaproteobacteria > Kineobactrum)
Derived from the reference map by orthology, which does not show that the pathway is active here.

Reaction sequence 1 (genes listed for only part of it)
Step 1: L-Aspartate => Iminoaspartate. L-Aspartate + Oxygen <=> Iminoaspartate + Hydrogen peroxide (R00481, EC 1.4.3.16). Catalysed by L-aspartate oxidase: nadB (G3T16_02830).
Step 2: Iminoaspartate => Quinolinate. Quinolinate + 2 H2O + Orthophosphate <=> Iminoaspartate + Glycerone phosphate (R04292, EC 2.5.1.72). Catalysed by quinolinate synthase: nadA (G3T16_13665).
Step 3: Quinolinate => Nicotinate D-ribonucleotide. Nicotinate D-ribonucleotide + Diphosphate + CO2 <=> Quinolinate + 5-Phospho-alpha-D-ribose 1-diphosphate (R03348, EC 2.4.2.19). Catalysed by nicotinate-nucleotide pyrophosphorylase (carboxylating): G3T16_15790.
Step 4: Nicotinate D-ribonucleotide <=> Deamino-NAD+. ATP + Nicotinate D-ribonucleotide <=> Diphosphate + Deamino-NAD+ (R03005, EC 2.7.7.18). Catalysed by nicotinate-nucleotide adenylyltransferase: nadD (G3T16_07125).
Step 5: Deamino-NAD+ => NAD+. Reaction R00189 or R00257. No gene is listed for this step.

Further reactions
  Nicotinate D-ribonucleotide => Nicotinate D-ribonucleoside. Nicotinate D-ribonucleotide + H2O <=> Nicotinate D-ribonucleoside + Orthophosphate (R03346, EC 3.1.3.5). Catalysed by 5'-nucleotidase: G3T16_00225.
  Deamino-NAD+ => Nicotinate D-ribonucleotide. Deamino-NAD+ + H2O <=> AMP + Nicotinate D-ribonucleotide (R03004, EC 3.6.1.22, 3.6.1.9). Catalysed by NAD+ diphosphatase: nudC (G3T16_20675); nucleoside triphosphate diphosphatase: mazG (G3T16_02750).
  NAD+ => Nicotinamide D-ribonucleotide. NAD+ + H2O <=> AMP + Nicotinamide D-ribonucleotide (R00103, EC 3.6.1.22, 3.6.1.9). Catalysed by NAD+ diphosphatase: nudC; nucleoside triphosphate diphosphatase: mazG.
  Nicotinamide D-ribonucleotide <=> NAD+. ATP + Nicotinamide D-ribonucleotide <=> Diphosphate + NAD+ (R00137, EC 2.7.7.18). Catalysed by nicotinate-nucleotide adenylyltransferase: nadD.
  NAD+ => NADP+. ATP + NAD+ <=> ADP + NADP+ (R00104, EC 2.7.1.23). Catalysed by NAD+ kinase: G3T16_19275.
  NAD+ <=> NADP+. NADPH + NAD+ <=> NADP+ + NADH (R00112, EC 1.6.1.1). Catalysed by NAD(P) transhydrogenase: sthA (G3T16_02965).
  NAD+ <=> NADP+. NADPH + NAD+ + H+ <=> NADP+ + NADH + H+ (R13176, EC 7.1.1.1). Catalysed by proton-translocating NAD(P)+ transhydrogenase subunit alpha: G3T16_10750; proton-translocating NAD(P)+ transhydrogenase subunit beta: G3T16_10755.
  Nicotinamide D-ribonucleotide => Nicotinate D-ribonucleotide. Nicotinamide D-ribonucleotide + H2O <=> Nicotinate D-ribonucleotide + Ammonia (R02322, EC 3.5.1.42). Catalysed by nicotinamide-nucleotide amidase: G3T16_05490.
  Nicotinamide D-ribonucleotide => Nicotinamide-beta-riboside. Nicotinamide D-ribonucleotide + H2O <=> Nicotinamide-beta-riboside + Orthophosphate (R02323, EC 3.1.3.5). Catalysed by 5'-nucleotidase: G3T16_00225.

This pathway is Nicotinate and nicotinamide metabolism - Kineobactrum salinum.
KEGG pathway kim00760
Class: Metabolism > Metabolism of cofactors and vitamins
